A pathway in Bos taurus.

How the pathway is wired:
- TNFRSF1B leads to TRAF2
- TRAF2 leads to ROS (dashed line)
- TRAF2 leads to RIPK1 {P} (Stimulation of TNF receptor 1 with TNF alpha induces the interaction of RIP with TRAF2 via its amino-terminal kinase domain and its central intermediate domain in 293 cells.; Stimulation with TNF alpha also induces the ubiquitination of RIP at Lys-377 by TRAF2 in FLS and HEK293 cells.)
- TRAF2 leads to MAP4K2
- TRAF2 leads to TBK1 + BIRC2
- TRAF2 leads to MAP3K7 {P} (Stimulation with TNF-alpha induces the interaction of TAK1 with TRAF2 in HeLa cells.)
- RFK leads to CYBA
- RFK leads to NOX1 (dashed line; RFK mediated activation of NOX1 interacts with NOXO1, TRADD, RIP1 and RAC1 and results in the production of ROS in 293 cells and mouse embryonic fibroblasts.)
- NSMAF leads to SMPD2 (dashed line)
- SMPD2 leads to Ceramide (dashed line)
- Ceramide leads to KSR1 (dashed line)
- KSR1 leads to RAF1 (Stimulation of TNF-R1 with TNF-alpha induces the interaction and phosphorylation of RAF1 at Thr-268 and Thr-269 (NP_002871.1) by CAP-kinase in HL-60 cells.)
- RAF1 leads to MAP2K6 (dashed line)
- TRADD leads to TRAF2
- TRADD leads to RIPK1 {P} (Stimulation of TNF alpha results in the recruitment of RIP to the death domain of TNF-R1-bound TRADD via its carboxy-terminal death domain in HeLa S3 cells.)
- RIPK1 {P} leads to MAP3K1
- RIPK1 {P} leads to MAP2K3 (dashed line)
- RIPK1 {P} leads to MAP3K3 + IKBKG {Ub}
- MAP3K1 leads to IKBKB (dashed line)
- IKBKB leads to CDC37 (Stimulation with TNF-alpha induces the interaction of CDC37 with IKK complex in HeLa and HEK293 cells.)
- IKBKB leads to HSP90AA1
- IKBKB leads to NFKBIA {P, PC, Ub} (Stimulation with TNF alpha induces the phosphorylation of NFKBIB at ser-19 and ser-23 by IKK beta in HEK293 cells.)
- MAP2K3 leads to MAPK3 {P} (dashed line)
- MAP3K3 leads to IKBKB (Stimulation with TNF-alpha induces the phosphorylation of IKK-2 at ser-177 and ser-181 by MEKK3 in mouse embryonic fibroblasts.)
- OTUD7B leads to RIPK1 {P} (Recruited CEZANNE to TNF_R1 in response to TNF-alpha promotes deubiquitination of RIP and thereby attenuate NF-kappaB activation.)
- RIPK1 leads to RIPK1
- RIPK3 leads to RIPK1 (Stimulation with TNF-alpha induces the phosphorylation of RIP1 by RIP3 in mouse embryonic fibroblasts and 293T cells.)
- RIPK3 leads to GLUL + PYGL
- RIPK3 leads to Ca2+ (dashed line; Calcium controls activation of PLA2 which induce a series of events leading to necrotic cell death.)
- RIPK3 leads to Necrosis (dashed line)
- GLUL leads to ROS (dashed line; Stimulation with TNF alpha enhances the activation of GLULwhich mediated ROS production and necrosis.)
- ROS leads to Necrosis (dashed line)
- Ca2+ leads to PLA2 (dashed line)
- PLA2 leads to Arachidonic acid (dashed line)
- Arachidonic acid leads to Hydroperoxides (dashed line)
- Hydroperoxides leads to Necrosis (dashed line)
- CASP8 leads to BID
- CASP8 leads to MAP3K14 {P} + Procaspase 3/7
- BID leads to BAX [mitochondria] (Stimulation of TNF-R1 with TNF-alpha induces the interaction of BH1 domain of BAX with BH-3 domain of BID.)
- MAP3K14 {P} leads to CHUK {P}
- CHUK {P} leads to NFKBIA {P, PC, Ub}
- CHUK {P} leads to NFKB1
- CHUK {P} leads to PTPRCAP {P} (Stimulation with TNF alpha induces the phosphorylation of RELA at ser-536 by CHUK in HeLa cells.)
- MT leads to DIABLO (dashed line)
- MT leads to CY
- DIABLO leads to RIPK1 (dashed line)
- DIABLO leads to BIRC3 (Bir3 domain of Smac-mimetic interacts with cIAP and induces cIAPs autoubiquitination and degradation leading to the release of RIPK1 from the activated TNF receptor complex to form a caspase-8-activating complex consisting of RIPK1, FADD, and caspase-8.)
- BIRC3 leads to TRAF2 (Stimulation of TNF-R2 with TNF alpha induces the ubiquitination of TRAF2 by cIAP1. The RING-domain-dependent ubiquitin protein ligase activity of cIAP1 is essential for the ubiquitination of TRAF2.)
- CY leads to MT [mitochondria]
- CY leads to NU
- MAP4K2 leads to MAP3K1 (Stimulation of TNF-R1 with TNF alpha induces the interaction of COOH-terminal 141 amino acids and PEST3 motif of GCK with amino terminal regulatory domain of MEKK1 in 293 and RAMOS cells.)
- TBK1 leads to TANK (Stimulation of TNF-R1 with TNF-alpha induces the interaction of TANK with TBK1 in HEK293 cells.)
- MAP3K7 {P} leads to MAP3K14 {P}
- (GRB2, SOS1) leads to (KRAS, HRAS, NRAS) (dashed line)
- (KRAS, HRAS, NRAS) leads to RAF1 (dashed line)
- CFLAR inhibits FADD (Stimulation of TNF-R1 with TNF-alpha induces the interaction of Casper with FADD.)
- vesicle -- Ligand
- TXN leads to MAP3K5
- MAP3K5 leads to MAP3K5
- MAP3K5 leads to TRAF2 (Stimulation of TNF-R1 with TNF-alpha induces the interaction of amino- and carboxy-termini of ASK1 with TRAFdomains of TRAF2 in 293 cells.)
- MAP3K5 leads to MAP2K7 (dashed line)
- MAP3K5 leads to MAP2K4 (dashed line)
- MAP2K7 leads to MAPK8 {P}
- MAP2K4 leads to MAPK8 {P} (Stimulation of TNF-R1 with TNF alpha induces the phosphorylation of JNK by MKK7 and MKK4 at Thr-183 and Tyr-185 in mouse embryonic fibroblasts.)
- RFFL leads to RIPK1 {P}
- Pro-CASP8 leads to CASP8 (dashed line)
- TRAF1 leads to TNFAIP3
- TNFAIP3 leads to IKBKG {Ub} (Stimulation of TNF-R1 with TNF-alpha induces the interaction of A20 with NEMO in HEK293T cells.)
- PYGL leads to ROS (dashed line; Stimulation with TNF alpha enhances the activation of PYGL which mediated ROS production and necrosis.)
- BAD [mitochondria] inhibits BCL2L1 (BCL-XL prevents the binding of truncated BID to BAX. This is prevented by BAD. BAD can displace tBID from BCL-XL.)
- Cytochrome C [mitochondria] leads to Cytochrome C (dashed line; Stimulation with TNF-alpha induces the translocation of cytochrome C from mitochondria to cytoplasm.)
- Cytochrome C leads to APAF1 (In presence of a apoptotic signal, the mitochondrial translocated cytochrome C interacts with WD-40 domains of APAF1.)
- APAF1 leads to CASP9
- CASP9 leads to Procaspase 3/7
- Procaspase 3/7 leads to CASP3 (dashed line)
- DIABLO [mitochondria] -- MT
- MAPK9 {P} leads to MAPK8 (dashed line)
- PLK1 leads to IKBKG {Ub}
- AKT1 {P} leads to CHUK {P}
- PPP2CA leads to PTPRCAP {P}
- CUL1 leads to NFKBIA {P, PC, Ub} (Stimulation of TNF alpha induces the complex formation of SKP1, BTRC, FBXW11, Cullin-1 with NFKBIA. This complex ubiquitinates phosphorylated I kappa B alpha in HeLa-S3 cells.)
- BTRC leads to NFKBIB (Stimulation of TNF-R1 with TNF-alpha induces the interaction of NFKBIA with BTRC in HeLa and HEK293 cells.)
- MAP3K8 leads to PTPRCAP {P} + REL
- NFKBIE leads to PTPRCAP {P}
- PRKCZ leads to PTPRCAP {P} (with CSNK2A1; Stimulation of TNF-R1 with TNF-alpha induces the interaction and phosphorylation of RELA by PKC delta at Ser-311 in mouse embryo fibroblasts and AKI cells.)
- REL leads to REL (dashed line; Stimulation with TNF alphai nduces the translocation of REL and RELA from cytoplasm to nucleus in 293 cells, COLO205 cells and intestinal microvascular endothelial cells (HIMEC), Human alveolar epitheliacells (HIMEC), Human alveolar epithelial A549 cells, RASFs, HUVECs and bovine endothelial cells as well as mouse embryonic fibroblasts.)
- REL -> IL6 RNA (transcription/translation)
- NFKB2 leads to NFKB1 (dashed line; Stimulation with TNF alpha induces the translocaton of NFKBs from cytoplasm to nucleus.)
- MAPK9 leads to JUN {P} (dashed line)
- JUN {P} -> CCL2 RNA (transcription/translation)
- JUN {P} -> SELE RNA (transcription/translation)
- CREBBP {P} leads to REL (Stimulation of TNF-R1 with TNF-alpha induces the interaction of phosphorylated RELA with CREBBP in HEK 293, COLO205, HCT116 and mouse embryonic fibroblast cells.)
- REL -> BCL2L1 RNA (transcription/translation)
- NFKB2 -> BIRC2 RNA (transcription/translation)
- NFKB2 -> BIRC3 RNA (transcription/translation)

Members (92): MAP2K6, MAP3K5, NFKB2, REL, NFKBIB, KRAS, CASP9, MAP2K7, BAX, PYGL, BIRC3, CREBBP, CDC37, RFFL, NFKBIA, CYBA, TAB1, GLUL, MAP3K8, TRADD, APAF1, HRAS, NOXO1, GRB2, MAPK9, TAB2, SMPD2, DIABLO, NOX1, CASP8, SELE, RAF1, IKBKG, RIPK3, TBK1, CUL1, HSP90AA1, MADD, CFLAR, FBXW11, PTPRCAP, NFKBIE, AKT1, TNFRSF1A, BID, CSNK2A1, TANK, KSR2, IL6, PRKCZ, TNFRSF1B, BCL2L1, PLK1, MAP3K14, TNF, TXN, CCL2, MAPK1, MAP4K2, CHUK, KSR1, MAP2K4, RAC1, BIRC2, RIPK1, OTUD7B, MAPK8, NRAS, TAB3, BTRC, MAP2K3, TNFAIP3, SOS1, TRAF1, FADD, TRAF2, CASP7, CASP3, PSMD2, IKBKB, JUN, MAP3K3, PPP2CA, MAPK3, RFK, NFKB1, BAD, MAP3K7, TRAP1, NSMAF, MAP3K1, LOC112448833

Compounds: Ceramide (CHEBI:17761), ROS (CHEBI:26523), Hydroperoxides (CHEBI:35923), Arachidonic acid (CHEBI:15843)

This is the pathway: TNF-alpha signaling
Bos taurus pathway, WikiPathways WP231
This pathway was inferred from Homo sapiens pathway WP231.gpml (WP231_r137590) with a 98.0% conversion rate.
Classified as: tumor necrosis factor mediated signaling pathway

Tumor necrosis factor alpha (TNFα) is a proinflammatory cytokine involved in various biological processes including regulation of cell proliferation, differentiation, apoptosis and immune response. TNFα is mainly produced by macrophages, also by other tissues including lymphoid cells, mast cells, endothelial cells, fibroblasts and neuronal tissues. TNF was identified as a soluble cytokine produced upon the activation by the immune system and able to exert cytotoxicity on tumor cell lines and cause tumor necrosis in animal models. TNF is primarily produced as a type II transmembrane protein arranged as stable homotrimers. The members of TNFα family exert their cellular effect through two distinct surface receptors of the TNF receptor family, TNFRSF1A (TNF-R1) and TNFRSF1B (TNF-R2). TNF-R1 is ubiquitously expressed, whereas TNF-R2 is found typically on cells of the immune system and is highly regulated. TNF-R1 and TNF-R2 binds membrane-integrated TNF (memTNF) as well as soluble TNF (sTNF) TNF-R1 contains a protein-protein interaction domain, called death domain (DD). This domain interacts with other DD-containing proteins and couples the death receptors to caspase activation and apoptosis. TNF-R2 induces gene expression by a TRAF-2 dependent signaling mechanism and also crosstalk's with TNF-R1. The pleiotropic biological effects of TNF can be attributed to its ability to simultaneously activate multiple signaling pathways in cells. Binding of TNFα to TNF-R1 on the cell surface triggers trimerization of the receptor and exposes intracellular domain of TNF-R1 following the release of an inhibitory protein. This intracellular domain recruits a death-domain containing adaptor protein, TRADD by homophilic interactions. TRADD, which acts as a scaffold protein, recruits TRAF2 and RIPK1 to form a complex , referred to as complex 1.  Complex 1 is believed to be important in NF-κB activation and JNK activation. Complex 1 eventually dissociates from the receptor and integrates FADD and procaspase8 to form a complex referred to as the complex 2. In some cases, FADD/CASP8 association depends on high molecular weight complexes containing unubiquitinated RIPK1 as scaffold. Activated CASP8 induces CASP3 activity and execution of apoptosis. CASP8 activates apoptotic signal through another mechanism involving BID cleavage to truncated BID (tBID). tBID translocates to the mitochondria, increasing its outer membrane permeability. This results in cytochrome C release and activation of other caspases ultimately leading to apoptosis. Reactive oxygen species (ROS) have been found to increase during or after complex 1 and 2 formation to mediate or potentiate apoptosis upon TNF stimulation. TRAF-2 in complex 1 also activates the MAP kinase cascade, that leads to the activation of JNK, which on prolonged activation is believed to mediate both apoptosis and necrotic cell death.  On complex 1 formation, NF-κB regulated anti-apoptotic gene products efficiently block initiation of apoptosis by complex 2. There is evidence of an early attempt to signal for apoptosis, which precedes the activation of NF-κB. The intracellular part of TNF-R1 binds to NSMAF which in turn mediates SMPD2-dependant ceramide production from cell membrane. Ceramide induces membrane permeabilization and apoptosis. This is observed before TNF-R1 internalization and NF-κB activation. This process is repressed on TNF-R1 internalization. This signal however is enough to initiate apoptosis in some cells. Another form of cell death, necrosis, is also mediated through TNF stimulation. On TNF stimulation, deubiquitinated RIPK1 dissociates from complex 1 and recruits RIPK3, FADD and CASP8. RIPK3 is autophosphorylated and phosphorylates RIPK1. Taken together, it has been speculated that RIP1 and RIP3 increase carbohydrate and glutamine metabolism of the cell, leading to increased ROS production and eventual necrosis. Recruitment of CASP8, activation of FADD/RIP1 and apoptosis induction, is blunted when RIPK1 becomes ubiquitinated. IKBKG binds to ubiquitinated RIPK1 to induce the activation of NF-κB, which exerts antiapoptotic effects. Cellular inhibitor of apoptosis, BIRC2 and BIRC3 has E3-ubiquitin ligase activity and functionally interact with TRAF2 and RIPK1  to induce polyubiquitination of RIPK1 upon TNF stimulation. Loss of these inhibitors attenuates TNF-induced NF-κB activation. The adaptor proteins TAB2 and TAB3 bind preferentially to Lys-63 polyubiquitinated RIPK1. This facilitates dimerization of MAP3K7, promoting its phosphorylation and activation. The IKK complex, consisting of CHUK, IKBKB and IKBKG, is recruited to RIP1 through binding of IKBKG to the ubiquitin chain of RIP1. Activated TAK1 directly phosphorylates IKBKB within the activation loop, leading to activation of the IKK complex and NF-κB. Certain regulatory proteins have been known to intercept NF-κB activation at the level of ubiquitinated RIP1. TNFAIP3, an NF-κB inhibitory protein, removes Lys-63 polyubiquitin chain and promotes Lys-48 linked ubiquitination of RIPK1 leading to its degradation and NF-κB signal termination. IKBKG stabilizes the bound polyubiquitinated RIPK1 by inhibiting its degradation, most probably by impairing its interaction with TNFAIP3. OTUD7B is recruited to the activated TNF-R1 and promotes RIP1 deubiquitination, thereby attenuating NF-κB activation. At internalized TNF-receptosomes, RIPK1 is ubiquitinated by endocytic vesicle associated RFFL, inducing RIPK1 degradation, which terminates NF-κB activation. When successful, TNF-induced NF-κB activation induces transcription and expression of genes encoding proinflammatory IL-6, anti-apoptotic factors BIRC2, BIRC3 and BCL-2 homologue BCL2L1. This causes the cell to remain inert to apoptotic stimuli.

Please access this pathway at NetSlim database.

Proteins on this pathway have targeted assays available via the CPTAC Assay Portal.

Diagram labels: TNF-alpha signaling pathway; LEGEND; mRNA; Protein; Enzyme complex; Protein-protein interaction; Protein-protein dissociation; Leads to through unknown mechanism; Positive regulation of gene expression; Negative regulation of gene expression; Auto catalysis; Acetylation; Deacetylation; Phosphorylation; Dephosphorylation; Sumoylation; Desumoylation; Ubiquitination; Deubiquitination; Methylation; Demethylation; Palmitoylation; Proteolytic cleavage; Transport; Induced catalysis; Induced activation; Small molecule; Molecule; Translocation; Plasma membrane; Cytoplasm; Extracellular; Endosome; Endoplasmic reticulum; Golgi apparatus; Mitochondrion; Nucleus; Apoptosis; Label
Notes on components:
- NOXO1: SH3 domain of NOXO1 interacts with TRADD in mouse embryonic fibroblasts and 293 cells.